Organism: Triticum dicoccoides
Source: MapMan bin assignment (PLAZA 5.0)

Genes assigned to this bin (2):
- LOC119274690 (mediator of RNA polymerase II transcription subunit 9-like)
- LOC119266914 (mediator of RNA polymerase II transcription subunit 9-like)

MapMan bin: RNA biosynthesis > RNA polymerase II-dependent transcription > transcription co-activation > MEDIATOR complex > middle module > component MED9
Identifier: 15.3.4.4.2.3
Parent bin: RNA biosynthesis > RNA polymerase II-dependent transcription > transcription co-activation > MEDIATOR complex > middle module
